Riboflavin biosynthesis in Marisediminicola antarctica

Class: Cofactor biosynthesis. Proteins placed by automatic annotation (unreviewed entries).

Sub-pathway: 2-hydroxy-3-oxobutyl phosphate from D-ribulose 5-phosphate
Step 1 of 1: 3,4-dihydroxy-2-butanone-4-phosphate synthase (EC 4.1.99.12); GTP cyclohydrolase II (EC 3.5.4.25). Genes: ribA (BHD05_00270, A0A7L5AGX8)
  D-ribulose 5-phosphate = (2S)-2-hydroxy-3-oxobutyl phosphate + formate + H(+) [RHEA:18457]
  GTP + 4 H2O = 2,5-diamino-6-hydroxy-4-(5-phosphoribosylamino)-pyrimidine + formate + 2 phosphate + 3 H(+) [RHEA:23704]

Sub-pathway: 5-amino-6-(D-ribitylamino)uracil from GTP
Step 2 of 4: diaminohydroxyphosphoribosylaminopyrimidine deaminase (EC 3.5.4.26); 5-amino-6-(5-phosphoribosylamino)uracil reductase (EC 1.1.1.193). Genes: BHD05_00260 (A0A7L5AJ53)
  2,5-diamino-6-hydroxy-4-(5-phosphoribosylamino)-pyrimidine + H2O + H(+) = 5-amino-6-(5-phospho-D-ribosylamino)uracil + NH4(+) [RHEA:21868]
  5-amino-6-(5-phospho-D-ribitylamino)uracil + NADP(+) = 5-amino-6-(5-phospho-D-ribosylamino)uracil + NADPH + H(+) [RHEA:17845]

Sub-pathway: riboflavin from 2-hydroxy-3-oxobutyl phosphate and 5-amino-6-(D-ribitylamino)uracil
Step 1 of 2: 6,7-dimethyl-8-ribityllumazine synthase (EC 2.5.1.78). Genes: ribH (BHD05_00275, A0A7L5AEN2)
  (2S)-2-hydroxy-3-oxobutyl phosphate + 5-amino-6-(D-ribitylamino)uracil = 6,7-dimethyl-8-(1-D-ribityl)lumazine + phosphate + 2 H2O + H(+) [RHEA:26152]
